A KEGG organism pathway
Organism: Cricetulus griseus (Chinese hamster) (Eukaryotes > Animals > Mammals > Rodents)
Derived from the reference map by orthology, which does not show that the pathway is active here.

Reactions
* OPC8-CoA => trans-2-Enoyl-OPC8-CoA. OPC8-CoA + FAD <=> trans-2-Enoyl-OPC8-CoA + FADH2 (R07888, EC 1.3.3.6). Catalysed by acyl-CoA oxidase: Acox1 (100689199), Acox3 (100767060).
* 3-Oxo-OPC8-CoA => OPC6-CoA. OPC6-CoA + Acetyl-CoA <=> CoA + 3-Oxo-OPC8-CoA (R07891, EC 2.3.1.16). Catalysed by acetyl-CoA acyltransferase 1: 100753943, 100754813.
* OPC6-CoA => trans-2-Enoyl-OPC6-CoA. OPC6-CoA + FAD <=> trans-2-Enoyl-OPC6-CoA + FADH2 (R07892, EC 1.3.3.6). Catalysed by acyl-CoA oxidase: Acox1, Acox3.
* 3-Oxo-OPC6-CoA => OPC4-CoA. OPC4-CoA + Acetyl-CoA <=> CoA + 3-Oxo-OPC6-CoA (R07895, EC 2.3.1.16). Catalysed by acetyl-CoA acyltransferase 1: 100753943, 100754813.
* OPC4-CoA => trans-2-Enoyl-OPC4-CoA. OPC4-CoA + FAD <=> trans-2-Enoyl-OPC4-CoA + FADH2 (R07896, EC 1.3.3.6). Catalysed by acyl-CoA oxidase: Acox1, Acox3.
* 3-Oxo-OPC4-CoA => (+)-7-Isojasmonic acid CoA. (+)-7-Isojasmonic acid CoA + Acetyl-CoA <=> CoA + 3-Oxo-OPC4-CoA (R07899, EC 2.3.1.16). Catalysed by acetyl-CoA acyltransferase 1: 100753943, 100754813.
* (9Z,12Z,15Z)-Octadecatrienoic acid => Stearidonic acid. (9Z,12Z,15Z)-Octadecatrienoic acid + Reduced acceptor + Oxygen <=> Stearidonic acid + Acceptor + 2 H2O (R07861, EC 1.14.19.-). Catalysed by acyl-CoA 6-desaturase (Delta-6 desaturase): Fads2 (100757464).
* Phosphatidylcholine => (9Z,12Z,15Z)-Octadecatrienoic acid. Phosphatidylcholine + H2O <=> 1-Acyl-sn-glycero-3-phosphocholine + (9Z,12Z,15Z)-Octadecatrienoic acid (R07859, EC 3.1.1.4). Catalysed by secretory phospholipase A2: 100752205, Pla2g2e (100753835), Pla2g2a (100754136), Pla2g5 (100754426), Pla2g2d (100754712), Pla2g2f (100755005), Pla2g10 (100756208), Pla2g2c (100756754), Pla2g12b (100758369), Pla2g3 (100761489), 100763432, 100764593, 100765177, 100765466, 100765755, 100766341, Pla2g12a (100767324), 113833875, 113835677; phospholipase B1, membrane-associated: Plb1 (100761810); cytosolic phospholipase A2: Pla2g4a (100750927), Pla2g4c (100754559), Pla2g4f (100770605), Pla2g4e (100770894), Pla2g4b (100771756), Pla2g4d (103158591); calcium-independent phospholipase A2: Pla2g6 (100751421); HRAS-like suppressor 3: 100768312.
* Phosphatidylcholine => (9Z,12Z,15Z)-Octadecatrienoic acid. Phosphatidylcholine + H2O <=> 2-Acyl-sn-glycero-3-phosphocholine + (9Z,12Z,15Z)-Octadecatrienoic acid (R07860, EC 3.1.1.32). Catalysed by HRAS-like suppressor 3: 100768312.

The pathway described above: alpha-Linolenic acid metabolism - Cricetulus griseus (Chinese hamster)
KEGG pathway cge00592
Class: Metabolism > Lipid metabolism
